One subsystem of EMBL GEMs Labrenzia alba CECT 7551, a genome-scale metabolic model of Labrenzia alba CECT 7551: 11 reactions and 12 genes.
The model file names no subsystems; reactions are grouped by the subsystem or pathway that their identifiers have in BiGG, VMH, KEGG or MetaCyc, so a group may be only a fragment of its pathway.

reaction | equation | compartment | EC | gene rule | PMID
Acetate kinase | Acetate + ATP ⇌ Acetyl phosphate + ADP | cytosol | 2.7.2.15 | WP_055678096.1 | -
Phosphotransacetylase | Acetyl-CoA + Phosphate ⇌ Acetyl phosphate + Coenzyme A | cytosol | 2.3.1.8 | WP_055675031.1 | -
Acetyl-CoA synthetase | Acetate + ATP + Coenzyme A → Acetyl-CoA + AMP + Diphosphate | cytosol | 6.2.1.1 | WP_055679113.1 or WP_055679514.1 | -
Acetaldehyde dehydrogenase (acetylating) | Acetaldehyde + Coenzyme A + Nicotinamide adenine dinucleotide ⇌ Acetyl-CoA + H+ + Nicotinamide adenine dinucleotide - reduced | cytosol | 1.2.1.10 | WP_055674484.1 | -
Acetaldehyde dehydrogenase | Acetyl-CoA + 2 H+ + 2 Nicotinamide adenine dinucleotide - reduced → Coenzyme A + Ethanol + 2 Nicotinamide adenine dinucleotide | cytosol | - | WP_055674484.1 | -
Alcohol dehydrogenase (ethanol) | Ethanol + Nicotinamide adenine dinucleotide ⇌ Acetaldehyde + H+ + Nicotinamide adenine dinucleotide - reduced | cytosol | 1.1.1.71 | WP_055674484.1 or WP_055676959.1 or WP_055678385.1 or WP_055678544.1 or WP_055678606.1 or WP_055678948.1 | -
Alcohol dehydrogenase  reverse rxn  acetaldehyde   ethanol | Acetaldehyde + H+ + Nicotinamide adenine dinucleotide - reduced → Ethanol + Nicotinamide adenine dinucleotide | cytosol | 1.1.1.71 | WP_055678385.1 or WP_055678606.1 or WP_055678948.1 | -
Aldose reductase (acetol) | Acetol + H+ + Nicotinamide adenine dinucleotide phosphate - reduced → (S)-Propane-1,2-diol + Nicotinamide adenine dinucleotide phosphate | cytosol | - | - | -
D-Lactaldehyde NAD+ oxidoreductase (glutathione-formylating) | Reduced glutathione + D-Lactaldehyde + Nicotinamide adenine dinucleotide ⇌ H+ + (R)-S-Lactoylglutathione + Nicotinamide adenine dinucleotide - reduced | cytosol | - | WP_055676959.1 | -
D-lactate dehydrogenase | D-Lactate + Nicotinamide adenine dinucleotide ⇌ H+ + Nicotinamide adenine dinucleotide - reduced + Pyruvate | cytosol | 1.1.1.28 | WP_055677246.1 | -
Oxaloacetate decarboxylase | H+ + Oxaloacetate → CO2 + Pyruvate | cytosol | 4.1.1.3 | WP_055676267.1 | -

Subsystem: Pyruvate metabolism